GDP-alpha-D-mannose biosynthesis in Peronospora effusa

Class: Nucleotide-sugar biosynthesis. Proteins placed by automatic annotation (unreviewed entries).

Sub-pathway: alpha-D-mannose 1-phosphate from D-fructose 6-phosphate
Step 1 of 2: mannose-6-phosphate isomerase (EC 5.3.1.8). Genes: DD238_000727 (A0A3M6VWN7)
  D-mannose 6-phosphate = D-fructose 6-phosphate [RHEA:12356]
Step 2 of 2: phosphomannomutase (EC 5.4.2.8). Genes: DD238_007040 (A0A3M6VCC3)
  alpha-D-mannose 1-phosphate = D-mannose 6-phosphate [RHEA:11140]

Not placed at a step:
Other members. Genes: DD238_002027 (A0A3M6VRS5)
